Vitamin B6 metabolism - Acidithiobacillus sibiricus A1
KEGG pathway asib00750
Organism: Acidithiobacillus sibiricus A1 (Prokaryotes > Bacteria > other Pseudomonadota > Acidithiobacillales)
Genes are placed on KEGG's reference pathway by orthology. The organism may not use every step.
Only part of this genome's gene assignments is listed here.
Class: Metabolism > Metabolism of cofactors and vitamins

Reactions:
  O-Phospho-4-hydroxy-L-threonine => 2-Amino-3-oxo-4-phosphonooxybutyrate. O-Phospho-4-hydroxy-L-threonine + NAD+ <=> 2-Amino-3-oxo-4-phosphonooxybutyrate + NADH + H+ (R05681, EC 1.1.1.262). Catalysed by 4-hydroxythreonine-4-phosphate dehydrogenase: pdxA (R4T48_08515).
  2-Amino-3-oxo-4-phosphonooxybutyrate => 3-Amino-2-oxopropyl phosphate. 2-Amino-3-oxo-4-phosphonooxybutyrate <=> 3-Amino-2-oxopropyl phosphate + CO2 (R07406, EC 1.1.1.262). Catalysed by 4-hydroxythreonine-4-phosphate dehydrogenase: pdxA.
